Organism: Physcomitrium patens
Source: MapMan bin assignment (PLAZA 5.0)

Genes assigned to this bin (1):
- LOC112287553 (uncharacterized LOC112287553)

MapMan bin: RNA biosynthesis > RNA polymerase II-dependent transcription > transcription termination > helicase (SEN1)
Identifier: 15.3.6.1
Parent bin: RNA biosynthesis > RNA polymerase II-dependent transcription > transcription termination
